Sulfate assimilation in Rhizopogon vesiculosus

Class: Sulfur metabolism. Proteins placed by automatic annotation (unreviewed entries).

Member: adenylyl-sulfate kinase (EC 2.7.1.25); sulfate adenylyltransferase (EC 2.7.7.4). Genes: MET3 (AZE42_01193, A0A1J8PHH3)
  adenosine 5'-phosphosulfate + ATP = 3'-phosphoadenylyl sulfate + ADP + H(+) [RHEA:24152]
  sulfate + ATP + H(+) = adenosine 5'-phosphosulfate + diphosphate [RHEA:18133]
